# Fructose and mannose metabolism - Xanthomonas vesicatoria
KEGG pathway xve00051
Organism: Xanthomonas vesicatoria (Prokaryotes > Bacteria > other Gammaproteobacteria > Xanthomonas)
Projected from a reference pathway through KEGG orthologs, so not all of it need apply to this organism.
Class: Metabolism > Carbohydrate metabolism

## GDP-Man biosynthesis, Fru-6P => GDP-Man (module M01000, complete in this genome)
1) D-Fructose 6-phosphate <=> D-Mannose 6-phosphate. D-Mannose 6-phosphate <=> D-Fructose 6-phosphate (R00772, EC 5.3.1.8). Catalysed by mannose-1-phosphate guanylyltransferase / mannose-6-phosphate isomerase: BJD12_08800.
2) D-Mannose 6-phosphate <=> D-Mannose 1-phosphate (R01818, EC 5.4.2.8). Catalysed by phosphomannomutase / phosphoglucomutase: BJD12_08795, BJD12_10415.
3) D-Mannose 1-phosphate => GDP-mannose. GTP + D-Mannose 1-phosphate <=> Diphosphate + GDP-mannose (R00885, EC 2.7.7.13). Catalysed by mannose-1-phosphate guanylyltransferase / mannose-6-phosphate isomerase: BJD12_08800.

## GDP-6-deoxy-Tal biosynthesis, GDP-Man => GDP-6-deoxy-Tal (module M01019, complete in this genome)
1) GDP-mannose => GDP-4-dehydro-6-deoxy-D-mannose. GDP-mannose <=> GDP-4-dehydro-6-deoxy-D-mannose + H2O (R00888, EC 4.2.1.47). Catalysed by GDPmannose 4,6-dehydratase: BJD12_08870.
2) GDP-4-dehydro-6-deoxy-D-mannose => GDP-6-deoxy-D-talose. GDP-6-deoxy-D-talose + NAD+ <=> GDP-4-dehydro-6-deoxy-D-mannose + NADH + H+ (R03396, EC 1.1.1.135). Catalysed by GDP-6-deoxy-D-talose 4-dehydrogenase: BJD12_08865. Alternatively: GDP-6-deoxy-D-talose + NADP+ <=> GDP-4-dehydro-6-deoxy-D-mannose + NADPH + H+ (R03398, EC 1.1.1.135). Catalysed by GDP-6-deoxy-D-talose 4-dehydrogenase: BJD12_08865.

## Further reactions
  D-Fructose => D-Fructose 6-phosphate. ATP + D-Fructose <=> ADP + D-Fructose 6-phosphate (R00760, EC 2.7.1.4). Catalysed by fructokinase: BJD12_21125.
  D-Fructose 6-phosphate => D-Fructose 1,6-bisphosphate. ATP + D-Fructose 6-phosphate <=> ADP + D-Fructose 1,6-bisphosphate (R00756, EC 2.7.1.11). Catalysed by ATP-dependent phosphofructokinase / diphosphate-dependent phosphofructokinase: BJD12_08180.
  D-Fructose 1,6-bisphosphate => D-Fructose 6-phosphate. D-Fructose 1,6-bisphosphate + H2O <=> D-Fructose 6-phosphate + Orthophosphate (R00762, EC 3.1.3.11). Catalysed by fructose-1,6-bisphosphatase I: BJD12_13105.
  D-Fructose 6-phosphate <=> D-Fructose 1,6-bisphosphate. Diphosphate + D-Fructose 6-phosphate <=> Orthophosphate + D-Fructose 1,6-bisphosphate (R00764, EC 2.7.1.90). Catalysed by ATP-dependent phosphofructokinase / diphosphate-dependent phosphofructokinase: BJD12_08180.
  D-Fructose 1,6-bisphosphate <=> D-Glyceraldehyde 3-phosphate. D-Fructose 1,6-bisphosphate <=> Glycerone phosphate + D-Glyceraldehyde 3-phosphate (R01068, EC 4.1.2.13). Catalysed by fructose-bisphosphate aldolase, class I: BJD12_07370.
  D-Glyceraldehyde 3-phosphate <=> Glycerone phosphate (R01015, EC 5.3.1.1). Catalysed by triosephosphate isomerase (TIM): BJD12_04380.
  D-Fructose 1-phosphate <=> Glycerone phosphate + D-Glyceraldehyde (R02568, EC 4.1.2.13). Catalysed by fructose-bisphosphate aldolase, class I: BJD12_07370.
  D-Fructose 1-phosphate => D-Fructose 1,6-bisphosphate. ATP + D-Fructose 1-phosphate <=> ADP + D-Fructose 1,6-bisphosphate (R13203, EC 2.7.1.56). Catalysed by 1-phosphofructokinase: BJD12_03485.
  D-Fructose => D-Fructose 1-phosphate. Protein N(pi)-phospho-L-histidine + D-Fructose <=> Protein histidine + D-Fructose 1-phosphate (R03232, EC 2.7.1.202). Catalysed by fructose PTS system EIIBC or EIIC component: BJD12_03490.
  D-Mannose => D-Mannose 6-phosphate. Protein N(pi)-phospho-L-histidine + D-Mannose <=> Protein histidine + D-Mannose 6-phosphate (R02630, EC 2.7.1.191). Catalysed by mannose PTS system EIIA component: BJD12_05780.
  1,4-beta-D-Mannan => D-Mannose. 1,4-beta-D-Mannan + (n-1) H2O <=> n D-Mannose (R01332, EC 3.2.1.78). Catalysed by mannan endo-1,4-beta-mannosidase: BJD12_00055.
  2,4-Diketo-3-deoxy-L-fuconate => (S)-Lactate. 2,4-Diketo-3-deoxy-L-fuconate + H2O <=> (S)-Lactate + Pyruvate (R10691, EC 3.7.1.26). Catalysed by 2,4-didehydro-3-deoxy-L-rhamnonate hydrolase: BJD12_11640.
  D-Sorbitol <=> D-Fructose. D-Sorbitol + NAD+ <=> D-Fructose + NADH + H+ (R00875, EC 1.1.1.-). Catalysed by galactitol 2-dehydrogenase / sorbitol dehydrogenase: BJD12_07710.
  alpha-D-Glucose <=> D-Fructose (R00878, EC 5.3.1.5). Catalysed by xylose isomerase: BJD12_11830, BJD12_22330.
  D-Allose 6-phosphate <=> D-Allulose 6-phosphate (R09030, EC 5.3.1.6). Catalysed by ribose 5-phosphate isomerase B: BJD12_13420.
  L-Fucose => L-Fucono-1,5-lactone. L-Fucose + NAD+ <=> L-Fucono-1,5-lactone + NADH + H+ (R08926, EC 1.1.1.122). Catalysed by D-threo-aldose 1-dehydrogenase: BJD12_11625, BJD12_13355.
  L-Fucono-1,5-lactone => L-Fuconate. L-Fucono-1,5-lactone + H2O <=> L-Fuconate (R10689, EC 3.1.1.120). Catalysed by L-fucono-1,5-lactonase: BJD12_11630.
  L-Fuconate => 2-Dehydro-3-deoxy-L-fuconate. L-Fuconate <=> 2-Dehydro-3-deoxy-L-fuconate + H2O (R03688, EC 4.2.1.68). Catalysed by L-fuconate dehydratase: BJD12_11645.
  2-Dehydro-3-deoxy-L-fuconate => 2,4-Diketo-3-deoxy-L-fuconate. 2-Dehydro-3-deoxy-L-fuconate + NAD+ <=> 2,4-Diketo-3-deoxy-L-fuconate + NADH + H+ (R10690, EC 1.1.1.434). Catalysed by 2-dehydro-3-deoxy-L-fuconate 4-dehydrogenase: BJD12_11635.

## Other genes on the map
  BJD12_21130: N-acylglucosamine 2-epimerase [K29027; EC 5.3.1.7]
  BJD12_11650: L-fucose mutarotase [K29028; EC 5.1.3.29]

## Modules complete in this genome
  GDP-Man biosynthesis, Fru-6P => GDP-Man (M01000)
  GDP-6-deoxy-Tal biosynthesis, GDP-Man => GDP-6-deoxy-Tal (M01019)
